Fatty acid biosynthesis in Actinomadura meyerae

Class: Lipid metabolism. Proteins placed by automatic annotation (unreviewed entries).

Member: beta-ketoacyl-[acyl-carrier-protein] synthase III (EC 2.3.1.180). Genes: fabH (SAMN05443665_1018124, A0A239KKX3)
  malonyl-[ACP] + acetyl-CoA + H(+) = 3-oxobutanoyl-[ACP] + CO2 + CoA [RHEA:12080]
Member: beta-ketoacyl-[acyl-carrier-protein] synthase I (EC 2.3.1.41); beta-ketoacyl-[acyl-carrier-protein] synthase II (EC 2.3.1.179). Genes: SAMN05443665_1018122 (A0A239KKU3)
  a fatty acyl-[ACP] + malonyl-[ACP] + H(+) = a 3-oxoacyl-[ACP] + holo-[ACP] + CO2 [RHEA:22836]
  (9Z)-hexadecenoyl-[ACP] + malonyl-[ACP] + H(+) = 3-oxo-(11Z)-octadecenoyl-[ACP] + holo-[ACP] + CO2 [RHEA:55040]
Other members. Genes: SAMN05443665_1007199 (A0A239GI46), acpP (SAMN05443665_1018123, A0A239KLY1)
